Organism: Aplosporella prunicola CBS 121167. Proteins placed by automatic annotation (unreviewed entries).

Sub-pathway: 2-hydroxy-3-oxobutyl phosphate from D-ribulose 5-phosphate
Step 1 of 1: 3,4-dihydroxy-2-butanone-4-phosphate synthase (EC 4.1.99.12). Genes: K452DRAFT_291490 (A0A6A6B381)
  D-ribulose 5-phosphate = (2S)-2-hydroxy-3-oxobutyl phosphate + formate + H(+) [RHEA:18457]

Sub-pathway: riboflavin from 2-hydroxy-3-oxobutyl phosphate and 5-amino-6-(D-ribitylamino)uracil
Step 1 of 2: 6,7-dimethyl-8-ribityllumazine synthase (EC 2.5.1.78). Genes: K452DRAFT_358625 (A0A6A6BH31)
  (2S)-2-hydroxy-3-oxobutyl phosphate + 5-amino-6-(D-ribitylamino)uracil = 6,7-dimethyl-8-(1-D-ribityl)lumazine + phosphate + 2 H2O + H(+) [RHEA:26152]

Pathway: riboflavin biosynthesis (cofactor biosynthesis) in Aplosporella prunicola CBS 121167.
